Naphthalene degradation - Actinobacillus suis ATCC 33415
KEGG pathway ass00626
Organism: Actinobacillus suis ATCC 33415 (Prokaryotes > Bacteria > other Gammaproteobacteria > Actinobacillus)
The steps and any description are KEGG's general ones. This genome's genes are matched to them by orthology.
Class: Metabolism > Xenobiotics biodegradation and metabolism

## Reactions
  1-Hydroxymethylnaphthalene => 1-Naphthaldehyde. 1-Hydroxymethylnaphthalene + NAD+ <=> 1-Naphthaldehyde + NADH + H+ (R06917, EC 1.1.1.1). Catalysed by S-(hydroxymethyl)glutathione dehydrogenase / alcohol dehydrogenase: ASU1_10880; acetaldehyde dehydrogenase / alcohol dehydrogenase: ASU1_01525; alcohol dehydrogenase, propanol-preferring: ASU1_07480.
  (2-Naphthyl)methanol => 2-Naphthaldehyde. (2-Naphthyl)methanol + NAD+ <=> 2-Naphthaldehyde + NADH + H+ (R06927, EC 1.1.1.1). Catalysed by S-(hydroxymethyl)glutathione dehydrogenase / alcohol dehydrogenase: ASU1_10880; acetaldehyde dehydrogenase / alcohol dehydrogenase: ASU1_01525; alcohol dehydrogenase, propanol-preferring: ASU1_07480.
